Organism: Rouxiella aceris. Proteins placed by automatic annotation (unreviewed entries).

Sub-pathway: IMP from hypoxanthine
Step 1 of 1: hypoxanthine phosphoribosyltransferase (EC 2.4.2.8). Genes: hpt (GW590_13060, A0A848MHD5)
  GMP + diphosphate = guanine + 5-phospho-alpha-D-ribose 1-diphosphate [RHEA:25424]
  IMP + diphosphate = hypoxanthine + 5-phospho-alpha-D-ribose 1-diphosphate [RHEA:17973]

Sub-pathway: IMP from inosine
Step 1 of 1: inosine kinase (EC 2.7.1.73). Genes: gsk (GW590_04675, A0A848MDH9)
  guanosine + ATP = GMP + ADP + H(+) [RHEA:27710]
  inosine + ATP = IMP + ADP + H(+) [RHEA:21140]

Pathway: IMP biosynthesis via salvage pathway (purine metabolism) in Rouxiella aceris.
